L-proline biosynthesis in Cloacibacillus porcorum

Class: Amino-acid biosynthesis. Proteins placed by automatic annotation (unreviewed entries).

Sub-pathway: L-proline from L-glutamate 5-semialdehyde
Step 1 of 1: pyrroline-5-carboxylate reductase (EC 1.5.1.2). Genes: proC (BED41_14745, A0A1B2I8C3)
  L-proline + NAD(+) = (S)-1-pyrroline-5-carboxylate + NADH + 2 H(+) [RHEA:14105]
  L-proline + NADP(+) = (S)-1-pyrroline-5-carboxylate + NADPH + 2 H(+) [RHEA:14109]

Not placed at a step:
Other members. Genes: BED41_04630 (A0A1B2I393)
